Methionine and cysteine metabolism in Haemophilus paraphrohaemolyticus HK411
Subsystem of AGORA2 Haemophilus paraphrohaemolyticus HK411, a genome-scale metabolic model of Haemophilus paraphrohaemolyticus HK411, version 2.01. It holds 17 reactions and 12 genes.
Reactions are grouped by the subsystem they have in other AGORA2 strains.

1. Methyltransferase, EC 2.1.1.-
   5 Methyltetrahydropteroyltri L glutamate + S-Adenosyl-L-homocysteine + H+ <=> S-Adenosyl-L-methionine + Tetrahydropteroyltri L glutamate  (cytoplasm)
   Genes: HMPREF1054_RS08300

2. S-adenosylhomocysteine nucleosidase reversible, EC 3.2.2.9
   S-Adenosyl-L-homocysteine + H2O <=> Adenine + S-Ribosyl-L-homocysteine  (cytoplasm)
   Genes: HMPREF1054_RS00245 and HMPREF1054_RS00245

3. S-ribosylhomocysteine cleavage enzyme, EC 4.4.1.21
   S-Ribosyl-L-homocysteine => 4,5-dihydroxy-2,3-pentanedione + L-homocysteine  (cytoplasm)
   Genes: HMPREF1054_RS09820

4. 5-MethyltetrahydrofolateL-homocysteine S-methyltransferase, EC 2.1.1.13
   5-Methyltetrahydrofolate + L-homocysteine <=> H+ + L-methionine + 5,6,7,8-Tetrahydrofolate  (cytoplasm)
   Genes: HMPREF1054_RS07730

5. Methionine Adenosyltransferase, EC 2.5.1.6
   ATP + H2O + L-methionine => S-Adenosyl-L-methionine + phosphate + Diphosphate  (cytoplasm)
   Genes: HMPREF1054_RS03320

6. L-methionine-S-oxide reductase, reversible, EC 1.8.4.13, 1.8.4.14
   L-Methionine Sulfoxide + Reduced thioredoxin <=> H2O + L-methionine + Oxidized thioredoxin  (cytoplasm)
   Genes: HMPREF1054_RS07190

7. cysteine synthase (Thiosulfate), EC 2.5.1.47
   O-Acetyl-L-serine + Reduced thioredoxin + thiosulfate(2-) <=> Acetate + L-cysteine + H+ + Sulfite + Oxidized thioredoxin  (cytoplasm)
   Genes: HMPREF1054_RS04615

8. Cysteine Desulfhydrase, EC 4.4.1.1
   L-cysteine + H2O => Hydrogen sulfide + Ammonium + Pyruvate  (cytoplasm)
   Genes: HMPREF1054_RS03570

9. cysteine synthase, EC 2.5.1.47
   O-Acetyl-L-serine + Hydrogen sulfide => Acetate + L-cysteine + H+  (cytoplasm)
   Genes: HMPREF1054_RS04615

10. O-Acetyl-L-homoserine succinate-lyase (adding cysteine), EC 2.5.1.48
   O-Acetyl-L-homoserine + L-cysteine => Acetate + L-cystathionine + H+  (cytoplasm)
   Genes: HMPREF1054_RS09125

11. cystathionine b-lyase, EC 4.4.1.8
   L-cystathionine + H2O => L-homocysteine + Ammonium + Pyruvate  (cytoplasm)
   Genes: HMPREF1054_RS03570

12. 5 methyltetrahydropteroyltriglutamate homocysteine S methyltransferase, EC 2.1.1.14
   5 Methyltetrahydropteroyltri L glutamate + L-homocysteine => L-methionine + Tetrahydropteroyltri L glutamate  (cytoplasm)
   Genes: HMPREF1054_RS08300

13. O-succinylhomoserine lyase reversible, EC 4.2.99.9
   L-cysteine + O-Succinyl-L-homoserine <=> L-cystathionine + H+ + Succinate  (cytoplasm)
   Genes: HMPREF1054_RS09125

14. O-succinylhomoserine lyase (elimination), reversible, EC 4.2.99.9
   H2O + O-Succinyl-L-homoserine <=> 2-Oxobutanoate + H+ + Ammonium + Succinate  (cytoplasm)
   Genes: HMPREF1054_RS09125

15. homoserine O-trans-acetylase, EC 2.3.1.31
   Acetyl-CoA + L-homoserine <=> O-Acetyl-L-homoserine + CoA  (cytoplasm)
   Genes: HMPREF1054_RS04670

16. Serine acetyltransferase (EC 2.3.1.30)
   Acetyl-CoA + L-serine => O-Acetyl-L-serine + CoA  (cytoplasm)
   Genes: HMPREF1054_RS00225

17. L-Serine Ammonia-Lyase Ec:4.3.1.17
   L-serine => Ammonium + Pyruvate  (cytoplasm)
   Genes: HMPREF1054_RS03820 and HMPREF1054_RS03820

Genes: HMPREF1054_RS08300, HMPREF1054_RS00245, HMPREF1054_RS03570, HMPREF1054_RS04615, HMPREF1054_RS04670, HMPREF1054_RS03320, HMPREF1054_RS09125, HMPREF1054_RS07190, HMPREF1054_RS07730, HMPREF1054_RS09820, HMPREF1054_RS00225, HMPREF1054_RS03820